Protein glycosylation in Dissostichus mawsoni

Class: Protein modification. Proteins placed by automatic annotation (unreviewed entries).

Member: alpha-1,3-mannosyl-glycoprotein 2-beta-N-acetylglucosaminyltransferase (EC 2.4.1.101). Genes: F7725_025607 (A0A7J5XC41), F7725_028118 (A0A7J5XF35)
  N(4)-(alpha-D-Man-(1->3)-[alpha-D-Man-(1->3)-[alpha-D-Man-(1->6)]-alpha-D-Man-(1->6)]-beta-D-Man-(1->4)-beta-D-GlcNAc-(1->4)-beta-D-GlcNAc)-L-asparaginyl-[protein] (N-glucan mannose isomer 5A1,2) + UDP-N-acetyl-alpha-D-glucosamine = N(4)-{beta-D-GlcNAc-(1->2)-alpha-D-Man-(1->3)-[alpha-D-Man-(1->3)-[alpha-D-Man-(1->6)]-alpha-D-Man-(1->6)]-beta-D-Man-(1->4)-beta-D-GlcNAc-(1->4)-beta-D-GlcNAc}-L-asparaginyl-[protein] + UDP + H(+) [RHEA:11456]
Member: alpha-1,3-mannosyl-glycoprotein 2-beta-N-acetylglucosaminyltransferase (EC 2.4.1.101). Genes: F7725_028094 (A0A7J5XEQ1)
  N(4)-(alpha-D-Man-(1->3)-[alpha-D-Man-(1->3)-[alpha-D-Man-(1->6)]-alpha-D-Man-(1->6)]-beta-D-Man-(1->4)-beta-D-GlcNAc-(1->4)-beta-D-GlcNAc)-L-asparaginyl-[protein] (N-glucan mannose isomer 5A1,2) + UDP-N-acetyl-alpha-D-glucosamine = N(4)-{beta-D-GlcNAc-(1->2)-alpha-D-Man-(1->3)-[alpha-D-Man-(1->3)-[alpha-D-Man-(1->6)]-alpha-D-Man-(1->6)]-beta-D-Man-(1->4)-beta-D-GlcNAc-(1->4)-beta-D-GlcNAc}-L-asparaginyl-[protein] + UDP + H(+) [RHEA:11456]
  3-O-(alpha-D-mannosyl)-L-threonyl-[protein] + UDP-N-acetyl-alpha-D-glucosamine = 3-O-(N-acetyl-beta-D-glucosaminyl-(1->2)-alpha-D-mannosyl)-L-threonyl-[protein] + UDP + H(+) [RHEA:54128]
Member: D-ribitol-5-phosphate cytidylyltransferase (EC 2.7.7.40). Genes: F7725_018334 (A0A7J5XSS4)
  D-ribitol 5-phosphate + CTP + H(+) = CDP-L-ribitol + diphosphate [RHEA:12456]
  D-ribulose 5-phosphate + CTP + H(+) = CDP-D-ribulose + diphosphate [RHEA:53612]
  D-ribose 5-phosphate + CTP + H(+) = CDP-D-ribose + diphosphate [RHEA:53872]
Member: dolichyldiphosphatase (EC 3.6.1.43). Genes: F7725_015887 (A0A7J5YJ70)
  a di-trans,poly-cis-dolichyl diphosphate + H2O = a di-trans,poly-cis-dolichyl phosphate + phosphate + H(+) [RHEA:14385]
Member: N-acetylgalactosaminide beta-1,3-galactosyltransferase (EC 2.4.1.122). Genes: F7725_024686 (A0A7J5X929), F7725_017173 (A0A7J5Z4D8), F7725_000677 (A0A7J5ZF42)
  an N-acetyl-alpha-D-galactosaminyl derivative + UDP-alpha-D-galactose = a beta-D-galactosyl-(1->3)-N-acetyl-alpha-D-galactosaminyl derivative + UDP + H(+) [RHEA:15621]
Member: alpha-1,6-mannosyl-glycoprotein 6-beta-N-acetylglucosaminyltransferase (EC 2.4.1.155). Genes: F7725_001751 (A0A7J5Y0H3), F7725_003712 (A0A7J5YB21), F7725_014179 (A0A7J5YXF5), F7725_008983 (A0A7J5Z5M9)
  N(4)-{beta-D-GlcNAc-(1->2)-[beta-D-GlcNAc-(1->4)]-alpha-D-Man-(1->3)-[beta-D-GlcNAc-(1->2)-alpha-D-Man-(1->6)]-beta-D-Man-(1->4)-beta-D-GlcNAc-(1->4)-beta-D-GlcNAc}-L-asparaginyl-[protein] + UDP-N-acetyl-alpha-D-glucosamine = N(4)-{beta-D-GlcNAc-(1->2)-[beta-D-GlcNAc-(1->4)]-alpha-D-Man-(1->3)-[beta-D-GlcNAc-(1->2)-[beta-D-GlcNAc-(1->6)]-alpha-D-Man-(1->6)]-beta-D-Man-(1->4)-beta-D-GlcNAc-(1->4)-beta-D-GlcNAc}-L-asparaginyl-[protein] + UDP + H(+) [RHEA:16921]
Member: N-acetyllactosamine synthase (EC 2.4.1.90). Genes: F7725_028592 (A0A7J5XG67), F7725_006740 (A0A7J5XXJ7), F7725_011307 (A0A7J5Z8V3)
  N-acetyl-D-glucosamine + UDP-alpha-D-galactose = beta-D-galactosyl-(1->4)-N-acetyl-D-glucosamine + UDP + H(+) [RHEA:17745]
Member: N-acetylglucosaminyl-proteoglycan 4-beta-glucuronosyltransferase (EC 2.4.1.225); glucuronosyl-N-acetylglucosaminyl-proteoglycan 4-alpha-N-acetylglucosaminyltransferase (EC 2.4.1.224). Genes: F7725_018776 (A0A7J5XU90)
  3-O-{alpha-D-GlcNAc-[(1->4)-beta-D-GlcA-(1->4)-alpha-D-GlcNAc](n)-(1->4)-beta-D-GlcA-(1->3)-beta-D-Gal-(1->3)-beta-D-Gal-(1->4)-beta-D-Xyl}-L-seryl-[protein] + UDP-alpha-D-glucuronate = 3-O-{[(1->4)-beta-D-GlcA-(1->4)-alpha-D-GlcNAc](n+1)-(1->4)-beta-D-GlcA-(1->3)-beta-D-Gal-(1->3)-beta-D-Gal-(1->4)-beta-D-Xyl}-L-seryl-[protein] + UDP + H(+) [RHEA:20908]
  3-O-{[(1->4)-beta-D-GlcA-(1->4)-alpha-D-GlcNAc](n)-(1->4)-beta-D-GlcA-(1->3)-beta-D-Gal-(1->3)-beta-D-Gal-(1->4)-beta-D-Xyl}-L-seryl-[protein] + UDP-N-acetyl-alpha-D-glucosamine = 3-O-{alpha-D-GlcNAc-[(1->4)-beta-D-GlcA-(1->4)-alpha-D-GlcNAc](n)-(1->4)-beta-D-GlcA-(1->3)-beta-D-Gal-(1->3)-beta-D-Gal-(1->4)-beta-D-Xyl}-L-seryl-[protein] + UDP + H(+) [RHEA:16213]
Member: dolichyl-phosphate beta-D-mannosyltransferase (EC 2.4.1.83). Genes: F7725_000249 (A0A7J5ZDV1)
  a di-trans,poly-cis-dolichyl phosphate + GDP-alpha-D-mannose = a di-trans,poly-cis-dolichyl beta-D-mannosyl phosphate + GDP [RHEA:21184]
Member: dolichyl-diphosphooligosaccharide--protein glycotransferase (EC 2.4.99.18). Genes: F7725_025228 (A0A7J5XAI9), F7725_025227 (A0A7J5XB08), F7725_019033 (A0A7J5XT78), F7725_019020 (A0A7J5XU36), F7725_019015 (A0A7J5XVZ3), F7725_007344 (A0A7J5XWK6)
  a di-trans,poly-cis-dolichyl diphosphooligosaccharide + L-asparaginyl-[protein] = N(4)-(oligosaccharide-(1->4)-N-acetyl-beta-D-glucosaminyl-(1->4)-N-acetyl-beta-D-glucosaminyl)-L-asparaginyl-[protein] + a di-trans,poly-cis-dolichyl diphosphate + H(+) [RHEA:22980]
Member: galactosylgalactosylxylosylprotein 3-beta-glucuronosyltransferase (EC 2.4.1.135). Genes: F7725_004398 (A0A7J5XIP2), F7725_024401 (A0A7J5XZF3), F7725_020979 (A0A7J5YG14)
  3-O-(beta-D-galactosyl-(1->3)-beta-D-galactosyl-(1->4)-beta-D-xylosyl)-L-seryl-[protein] + UDP-alpha-D-glucuronate = 3-O-(beta-D-GlcA-(1->3)-beta-D-Gal-(1->3)-beta-D-Gal-(1->4)-beta-D-Xyl)-L-seryl-[protein] + UDP + H(+) [RHEA:24168]
Member: GDP-Man:Man2GlcNAc2-PP-dolichol alpha-1,6-mannosyltransferase (EC 2.4.1.257); GDP-Man:Man1GlcNAc2-PP-dolichol alpha-1,3-mannosyltransferase (EC 2.4.1.132). Genes: F7725_018511 (A0A7J5XRN8)
  an alpha-D-Man-(1->3)-beta-D-Man-(1->4)-beta-D-GlcNAc-(1->4)-alpha-D-GlcNAc-diphospho-di-trans,poly-cis-dolichol + GDP-alpha-D-mannose = an alpha-D-Man-(1->3)-[alpha-D-Man-(1->6)]-beta-D-Man-(1->4)-beta-D-GlcNAc-(1->4)-alpha-D-GlcNAc-diphospho-di-trans,poly-cis-dolichol + GDP + H(+) [RHEA:29519]
  a beta-D-Man-(1->4)-beta-D-GlcNAc-(1->4)-alpha-D-GlcNAc-diphospho-di-trans,poly-cis-dolichol + GDP-alpha-D-mannose = an alpha-D-Man-(1->3)-beta-D-Man-(1->4)-beta-D-GlcNAc-(1->4)-alpha-D-GlcNAc-diphospho-di-trans,poly-cis-dolichol + GDP + H(+) [RHEA:29515]
  an alpha-D-Man-(1->6)-beta-D-Man-(1->4)-beta-D-GlcNAc-(1->4)-alpha-D-GlcNAc-diphospho-di-trans,poly-cis-dolichol + GDP-alpha-D-mannose = an alpha-D-Man-(1->3)-[alpha-D-Man-(1->6)]-beta-D-Man-(1->4)-beta-D-GlcNAc-(1->4)-alpha-D-GlcNAc-diphospho-di-trans,poly-cis-dolichol + GDP + H(+) [RHEA:79027]
  a beta-D-Man-(1->4)-beta-D-GlcNAc-(1->4)-alpha-D-GlcNAc-diphospho-di-trans,poly-cis-dolichol + GDP-alpha-D-mannose = an alpha-D-Man-(1->6)-beta-D-Man-(1->4)-beta-D-GlcNAc-(1->4)-alpha-D-GlcNAc-diphospho-di-trans,poly-cis-dolichol + GDP + H(+) [RHEA:79023]
Member: GDP-Man:Man3GlcNAc2-PP-dolichol alpha-1,2-mannosyltransferase (EC 2.4.1.131). Genes: F7725_009058 (A0A7J5Z7Y4)
  an alpha-D-Man-(1->3)-[alpha-D-Man-(1->6)]-beta-D-Man-(1->4)-beta-D-GlcNAc-(1->4)-alpha-D-GlcNAc-diphospho-di-trans,poly-cis-dolichol + 2 GDP-alpha-D-mannose = an alpha-D-Man-(1->2)-alpha-D-Man-(1->2)-alpha-D-Man-(1->3)-[alpha-D-Man-(1->6)]-beta-D-Man-(1->4)-beta-D-GlcNAc-(1->4)-alpha-D-GlcNAc-diphospho-di-trans,poly-cis-dolichol + 2 GDP + 2 H(+) [RHEA:29523]
Member: dolichyl-P-Man:Man5GlcNAc2-PP-dolichol alpha-1,3-mannosyltransferase (EC 2.4.1.258). Genes: F7725_011559 (A0A7J5ZDE5)
  an alpha-D-Man-(1->2)-alpha-D-Man-(1->2)-alpha-D-Man-(1->3)-[alpha-D-Man-(1->6)]-beta-D-Man-(1->4)-beta-D-GlcNAc-(1->4)-alpha-D-GlcNAc-diphospho-di-trans,poly-cis-dolichol + a di-trans,poly-cis-dolichyl beta-D-mannosyl phosphate = an alpha-D-Man-(1->2)-alpha-D-Man-(1->2)-alpha-D-Man-(1->3)-[alpha-D-Man-(1->3)-alpha-D-Man-(1->6)]-beta-D-Man-(1->4)-beta-D-GlcNAc-(1->4)-alpha-D-GlcNAc-diphospho-di-trans,poly-cis-dolichol + a di-trans,poly-cis-dolichyl phosphate + H(+) [RHEA:29527]
Member: dolichyl-P-Man:Man7GlcNAc2-PP-dolichol alpha-1,6-mannosyltransferase (EC 2.4.1.260). Genes: F7725_021916 (A0A7J5ZFV2)
  an alpha-D-Man-(1->2)-alpha-D-Man-(1->2)-alpha-D-Man-(1->3)-[alpha-D-Man-(1->2)-alpha-D-Man-(1->3)-alpha-D-Man-(1->6)]-beta-D-Man-(1->4)-beta-D-GlcNAc-(1->4)-alpha-D-GlcNAc-diphospho-di-trans,poly-cis-dolichol + a di-trans,poly-cis-dolichyl beta-D-mannosyl phosphate = an alpha-D-Man-(1->2)-alpha-D-Man-(1->2)-alpha-D-Man-(1->3)-[alpha-D-Man-(1->2)-alpha-D-Man-(1->3)-[alpha-D-Man-(1->6)]-alpha-D-Man-(1->6)]-beta-D-Man-(1->4)-beta-D-GlcNAc-(1->4)-alpha-D-GlcNAc-diphospho-di-trans,poly-cis-dolichol + a di-trans,poly-cis-dolichyl phosphate + H(+) [RHEA:29535]
Member: dolichyl-P-Glc:Man9GlcNAc2-PP-dolichol alpha-1,3-glucosyltransferase (EC 2.4.1.267). Genes: F7725_027931 (A0A7J5XEV5)
  an alpha-D-Man-(1->2)-alpha-D-Man-(1->2)-alpha-D-Man-(1->3)-[alpha-D-Man-(1->2)-alpha-D-Man-(1->3)-[alpha-D-Man-(1->2)-alpha-D-Man-(1->6)]-alpha-D-Man-(1->6)]-beta-D-Man-(1->4)-beta-D-GlcNAc-(1->4)-alpha-D-GlcNAc-diphospho-di-trans,poly-cis-dolichol + a di-trans,poly-cis-dolichyl beta-D-glucosyl phosphate = an alpha-D-Glc-(1->3)-alpha-D-Man-(1->2)-alpha-D-Man-(1->2)-alpha-D-Man-(1->3)-[alpha-D-Man-(1->2)-alpha-D-Man-(1->3)-[alpha-D-Man-(1->2)-alpha-D-Man-(1->6)]-alpha-D-Man-(1->6)]-beta-D-Man-(1->4)-beta-D-GlcNAc-(1->4)-alpha-D-GlcNAc-diphospho-di-trans,poly-cis-dolichol + a di-trans,poly-cis-dolichyl phosphate + H(+) [RHEA:30635]
Member: glucosylceramide beta-1,4-galactosyltransferase (EC 2.4.1.274). Genes: F7725_028176 (A0A7J5XHD0), F7725_000832 (A0A7J5ZIR4)
  a beta-D-glucosyl-(1<->1')-N-acylsphing-4-enine + UDP-alpha-D-galactose = a beta-D-Gal-(1->4)-beta-D-Glc-(1<->1)-Cer(d18:1(4E)) + UDP + H(+) [RHEA:31495]
Member: polypeptide N-acetylgalactosaminyltransferase (EC 2.4.1.41). Genes: F7725_007022 (A0A7J5XVK5), F7725_001907 (A0A7J5Y401)
  L-threonyl-[protein] + UDP-N-acetyl-alpha-D-galactosamine = a 3-O-[N-acetyl-alpha-D-galactosaminyl]-L-threonyl-[protein] + UDP + H(+) [RHEA:52424]
  L-seryl-[protein] + UDP-N-acetyl-alpha-D-galactosamine = a 3-O-[N-acetyl-alpha-D-galactosaminyl]-L-seryl-[protein] + UDP + H(+) [RHEA:23956]
Member: dolichyl-phosphate-mannose--protein mannosyltransferase (EC 2.4.1.109). Genes: F7725_007937 (A0A7J5Y5R4)
  a di-trans,poly-cis-dolichyl beta-D-mannosyl phosphate + L-threonyl-[protein] = 3-O-(alpha-D-mannosyl)-L-threonyl-[protein] + a di-trans,poly-cis-dolichyl phosphate + H(+) [RHEA:53396]
  a di-trans,poly-cis-dolichyl beta-D-mannosyl phosphate + L-seryl-[protein] = 3-O-(alpha-D-mannosyl)-L-seryl-[protein] + a di-trans,poly-cis-dolichyl phosphate + H(+) [RHEA:17377]
Member: 4-galactosyl-N-acetylglucosaminide 3-alpha-L-fucosyltransferase (EC 2.4.1.152). Genes: F7725_024975 (A0A7J5XA19)
  an N-acetyl-alpha-neuraminyl-(2->3)-beta-D-galactosyl-(1->4)-N-acetyl-beta-D-glucosaminyl derivative + GDP-beta-L-fucose = an alpha-Neu5Ac-(2->3)-beta-D-Gal-(1->4)-[alpha-L-Fuc-(1->3)]-beta-D-GlcNAc derivative + GDP + H(+) [RHEA:56076]
  a beta-D-galactosyl-(1->4)-N-acetyl-beta-D-glucosaminyl derivative + GDP-beta-L-fucose = a beta-D-galactosyl-(1->4)-[alpha-L-fucosyl-(1->3)]-N-acetyl-beta-D-glucosaminyl derivative + GDP + H(+) [RHEA:14257]
  an alpha-Neu5Ac-(2->3)-beta-D-Gal-(1->4)-beta-D-GlcNAc-(1->3)-beta-D-Gal-(1->4)-beta-D-GlcNAc derivative + GDP-beta-L-fucose = an alpha-Neu5Ac-(2->3)-beta-D-Gal-(1->4)-beta-D-GlcNAc-(1->3)-beta-D-Gal-(1->4)-[alpha-L-Fuc-(1->3)]-beta-D-GlcNAc derivative + GDP + H(+) [RHEA:68044]
  a neolactoside nLc4Cer + GDP-beta-L-fucose = a neolactoside III(3)-alpha-Fuc-nLc4Cer + GDP + H(+) [RHEA:48376]
  an alpha-L-Fuc-(1->2)-beta-D-Gal-(1->4)-beta-D-GlcNAc derivative + GDP-beta-L-fucose = an alpha-L-Fuc-(1->2)-beta-D-Gal-(1->4)-[alpha-L-Fuc-(1->3)]-beta-D-GlcNAc derivative + GDP + H(+) [RHEA:77191]
  alpha-N-glycoloylneuraminosyl-(2->3)-beta-D-galactosyl-(1->4)-N-acetyl-beta-D-glucosaminyl-(1->3)-beta-D-galactosyl-(1->4)-N-acetyl-beta-D-glucosaminyl-(1->3)-beta-D-galactosyl-(1->4)-beta-D-glucosyl-(1<->1')-ceramide + GDP-beta-L-fucose = alpha-N-glycoloylneuraminosyl-(2->3)-beta-D-galactosyl-(1->4)-N-acetyl-beta-D-glucosaminyl-(1->3)-beta-D-galactosyl-(1->4)-[alpha-L-fucosyl-(1->3)]-N-acetyl-beta-D-glucosaminyl-(1->3)-beta-D-galactosyl-(1->4)-beta-D-glucosyl-(1<->1')-ceramide + GDP + H(+) [RHEA:48388]
  beta-D-Gal-(1->4)-beta-D-GlcNAc-(1->3)-beta-D-Gal-(1->4)-D-Glc + GDP-beta-L-fucose = beta-D-Gal-(1->4)-[alpha-L-Fuc-(1->3)]-beta-D-GlcNAc-(1->3)-beta-D-Gal-(1->4)-D-Glc + GDP + H(+) [RHEA:77187]
  alpha-D-galactosyl-(1->3)-beta-D-galactosyl-(1->4)-N-acetyl-beta-D-glucosaminyl-(1->3)-beta-D-galactosyl-(1->4)-beta-D-glucosyl-(1<->1')-ceramide + GDP-beta-L-fucose = a neolactoside IV(3)-alpha-Gal,III(3)-alpha-Fuc-nLc4Cer + GDP + H(+) [RHEA:48380]
Member: peptide-O-fucosyltransferase (EC 2.4.1.221). Genes: F7725_000044 (A0A7J5ZFK1)
  L-seryl-[protein] + GDP-beta-L-fucose = 3-O-(alpha-L-fucosyl)-L-seryl-[protein] + GDP + H(+) [RHEA:63644]
  L-threonyl-[protein] + GDP-beta-L-fucose = 3-O-(alpha-L-fucosyl)-L-threonyl-[protein] + GDP + H(+) [RHEA:70491]
Member: peptide-O-fucosyltransferase (EC 2.4.1.221). Genes: F7725_009927 (A0A7J5XNN0)
  L-threonyl-[protein] + GDP-beta-L-fucose = 3-O-(alpha-L-fucosyl)-L-threonyl-[protein] + GDP + H(+) [RHEA:70491]
  L-seryl-[protein] + GDP-beta-L-fucose = 3-O-(alpha-L-fucosyl)-L-seryl-[protein] + GDP + H(+) [RHEA:63644]
Member: polyprenal reductase (EC 1.3.1.94); 3-oxo-5alpha-steroid 4-dehydrogenase (NADP(+)) (EC 1.3.1.22). Genes: F7725_027679 (A0A7J5XDV5)
  a di-trans,poly-cis-dolichal + NADP(+) = a di-trans,poly-cis-polyprenal + NADPH + H(+) [RHEA:80727]
  a 3-oxo-5alpha-steroid + NADP(+) = a 3-oxo-Delta(4)-steroid + NADPH + H(+) [RHEA:54384]
  androst-4-ene-3,17-dione + NADPH + H(+) = 5alpha-androstan-3,17-dione + NADP(+) [RHEA:50816]
  17beta-hydroxy-5alpha-androstan-3-one + NADP(+) = testosterone + NADPH + H(+) [RHEA:50820]
Other members. Genes: F7725_026156 (A0A7J5X694), F7725_026325 (A0A7J5X6P1), F7725_025010 (A0A7J5X9X3), F7725_024935 (A0A7J5X9X5), F7725_025258 (A0A7J5XAM1), F7725_025302 (A0A7J5XCQ2), F7725_009582 (A0A7J5XL58), F7725_009932 (A0A7J5XM68), F7725_010594 (A0A7J5XNW1), F7725_018208 (A0A7J5XRK7), F7725_019032 (A0A7J5XT67), F7725_018514 (A0A7J5XT87), F7725_006362 (A0A7J5XTQ2), F7725_006363 (A0A7J5XUE1), F7725_006349 (A0A7J5XVD1), F7725_006689 (A0A7J5XW78), F7725_007019 (A0A7J5XX61), F7725_008571 (A0A7J5YAQ4), F7725_015919 (A0A7J5YIW6), F7725_019238 (A0A7J5YLA1), F7725_019889 (A0A7J5YLD5), F7725_012365 (A0A7J5YN99), F7725_005380 (A0A7J5YRE6), F7725_022360 (A0A7J5YXQ8), F7725_023299 (A0A7J5Z0B2), F7725_016638 (A0A7J5Z266), F7725_023326 (A0A7J5Z2C4), F7725_011741 (A0A7J5ZAA3), F7725_021673 (A0A7J5ZBV6), F7725_021479 (A0A7J5ZBX4), F7725_000770 (A0A7J5ZFC5), F7725_000658 (A0A7J5ZFN3), F7725_021917 (A0A7J5ZGM2), F7725_000372 (A0A7J5ZHH9)
